1-deoxy-D-xylulose 5-phosphate biosynthesis in Ureibacillus yapensis

Class: Metabolic intermediate biosynthesis. Proteins placed by automatic annotation (unreviewed entries).

Sub-pathway: 1-deoxy-D-xylulose 5-phosphate from D-glyceraldehyde 3-phosphate and pyruvate
Step 1 of 1: 1-deoxy-D-xylulose-5-phosphate synthase (EC 2.2.1.7). Genes: dxs (D1B33_06180, A0A396SAW0)
  D-glyceraldehyde 3-phosphate + pyruvate + H(+) = 1-deoxy-D-xylulose 5-phosphate + CO2 [RHEA:12605]
